MapMan bin: Secondary metabolism > terpenoids > terpene biosynthesis
Species: Hordeum vulgare
Database: MapMan bin assignment (PLAZA 5.0)
Identifier: 9.1.4
Parent bin: Secondary metabolism > terpenoids
Child terms with annotated genes: Secondary metabolism > terpenoids > terpene biosynthesis > isopentenyl phosphate kinase (1); Secondary metabolism > terpenoids > terpene biosynthesis > mono-/sesquiterpene-/diterpene synthase (35); Secondary metabolism > terpenoids > terpene biosynthesis > triterpenoid synthase (9)

Secondary metabolism > terpenoids > terpene biosynthesis > isopentenyl phosphate kinase (1):
- Horvu_MOREX_3H01G446500

Secondary metabolism > terpenoids > terpene biosynthesis > mono-/sesquiterpene-/diterpene synthase (35):
- Horvu_MOREX_5H01G023400
- Horvu_MOREX_3H01G712700
- Horvu_MOREX_5H01G016900
- Horvu_MOREX_2H01G615400
- Horvu_MOREX_6H01G076600
- Horvu_MOREX_Un01G065900
- Horvu_MOREX_3H01G041600
- Horvu_MOREX_2H01G048200
- Horvu_MOREX_6H01G076400
- Horvu_MOREX_2H01G022200
- Horvu_MOREX_2H01G048500
- Horvu_MOREX_2H01G159000
- Horvu_MOREX_6H01G052500
- Horvu_MOREX_6H01G077600
- Horvu_MOREX_5H01G017000
- Horvu_MOREX_7H01G670900
- Horvu_MOREX_2H01G021800
- Horvu_MOREX_6H01G076100
- Horvu_MOREX_2H01G048300
- Horvu_MOREX_4H01G468300
- Horvu_MOREX_2H01G610200
- Horvu_MOREX_Un01G026400
- Horvu_MOREX_3H01G041400
- Horvu_MOREX_6H01G255000
- Horvu_MOREX_6H01G076200
- Horvu_MOREX_3H01G011100
- Horvu_MOREX_5H01G017100
- Horvu_MOREX_Un01G002200
- Horvu_MOREX_2H01G021700
- Horvu_MOREX_2H01G159800
- Horvu_MOREX_6H01G561700
- Horvu_MOREX_2H01G048900
- Horvu_MOREX_2H01G610300
- Horvu_MOREX_7H01G000600
- Horvu_MOREX_Un01G018100

Secondary metabolism > terpenoids > terpene biosynthesis > triterpenoid synthase (9):
- Horvu_MOREX_7H01G284600
- Horvu_MOREX_6H01G495700
- Horvu_MOREX_7H01G699800
- Horvu_MOREX_6H01G130800
- Horvu_MOREX_5H01G729600
- Horvu_MOREX_5H01G729700
- Horvu_MOREX_6H01G131600
- Horvu_MOREX_7H01G003100
- Horvu_MOREX_6H01G132200
